A KEGG organism pathway
Organism: Pseudomonas asturiensis (Prokaryotes > Bacteria > other Gammaproteobacteria > Pseudomonas)
Genes are placed on KEGG's reference pathway by orthology. The organism may not use every step.

Reaction sequence 1:
1. L-Arginine => N2-Succinyl-L-arginine. Succinyl-CoA + L-Arginine <=> CoA + N2-Succinyl-L-arginine (R00832, EC 2.3.1.109). Catalysed by arginine N-succinyltransferase: aruF (N015_09875), astA (N015_09880).
2. N2-Succinyl-L-arginine => N2-Succinyl-L-ornithine. N2-Succinyl-L-arginine + 2 H2O <=> N2-Succinyl-L-ornithine + CO2 + 2 Ammonia (R04189, EC 3.5.3.23). Catalysed by succinylarginine dihydrolase: astB (N015_09890).
3. N2-Succinyl-L-ornithine => N-Succinyl-L-glutamate 5-semialdehyde. N2-Succinyl-L-ornithine + 2-Oxoglutarate <=> N-Succinyl-L-glutamate 5-semialdehyde + L-Glutamate (R04217, EC 2.6.1.81). Catalysed by succinylornithine aminotransferase: astC (N015_09870).
4. N-Succinyl-L-glutamate 5-semialdehyde => N-Succinyl-L-glutamate. N-Succinyl-L-glutamate 5-semialdehyde + NAD+ + H2O <=> N-Succinyl-L-glutamate + NADH + H+ (R05049, EC 1.2.1.71). Catalysed by succinylglutamic semialdehyde dehydrogenase: astD (N015_09885).
5. N-Succinyl-L-glutamate => L-Glutamate. N-Succinyl-L-glutamate + H2O <=> L-Glutamate + Succinate (R00411, EC 3.5.1.96). Catalysed by succinylglutamate desuccinylase: astE (N015_09900).

Reaction sequence 2:
1. L-Glutamate => L-Glutamyl 5-phosphate. ATP + L-Glutamate <=> ADP + L-Glutamyl 5-phosphate (R00239, EC 2.7.2.11). Catalysed by glutamate 5-kinase: N015_22525.
2. L-Glutamyl 5-phosphate => L-Glutamate 5-semialdehyde. L-Glutamate 5-semialdehyde + Orthophosphate + NADP+ <=> L-Glutamyl 5-phosphate + NADPH + H+ (R03313, EC 1.2.1.41). Catalysed by glutamate-5-semialdehyde dehydrogenase: N015_23205.
3. L-Glutamate 5-semialdehyde <=> (S)-1-Pyrroline-5-carboxylate. L-Glutamate 5-semialdehyde <=> (S)-1-Pyrroline-5-carboxylate + H2O (R03314). Non-enzymatic.
4. (S)-1-Pyrroline-5-carboxylate <=> L-Proline. L-Proline + NADP+ <=> (S)-1-Pyrroline-5-carboxylate + NADPH + H+ (R01251, EC 1.5.1.2). Catalysed by pyrroline-5-carboxylate reductase: N015_02865.

Reaction sequence 3:
1. L-Proline => (S)-1-Pyrroline-5-carboxylate. L-Proline + Quinone <=> (S)-1-Pyrroline-5-carboxylate + Hydroquinone (R01253, EC 1.5.5.2). Catalysed by RHH-type transcriptional regulator, proline utilization regulon repressor / proline dehydrogenase / delta 1-pyrroline-5-carboxylate dehydrogenase: putA (N015_02985).
2. (S)-1-Pyrroline-5-carboxylate <=> L-Glutamate 5-semialdehyde. L-Glutamate 5-semialdehyde <=> (S)-1-Pyrroline-5-carboxylate + H2O (R03314). Non-enzymatic.
3. L-Glutamate 5-semialdehyde => L-Glutamate. L-Glutamate 5-semialdehyde + NADP+ + H2O <=> L-Glutamate + NADPH + H+ (R13148, EC 1.2.1.88). Catalysed by RHH-type transcriptional regulator, proline utilization regulon repressor / proline dehydrogenase / delta 1-pyrroline-5-carboxylate dehydrogenase: putA.

Reaction sequence 4 (genes listed for only part of it):
1. L-Arginine => Agmatine. L-Arginine <=> Agmatine + CO2 (R00566, EC 4.1.1.19). Catalysed by arginine decarboxylase: speA (N015_03925).
2. Agmatine => Putrescine. Reaction R01157. No gene is listed for this step.
3. New starting compound: S-Adenosyl-L-methionine => S-Adenosylmethioninamine. S-Adenosyl-L-methionine + H+ <=> S-Adenosylmethioninamine + CO2 (R00178, EC 4.1.1.50). Catalysed by S-adenosylmethionine decarboxylase: speD (N015_23840).
4. S-Adenosylmethioninamine + Putrescine => Spermidine. S-Adenosylmethioninamine + Putrescine <=> 5'-Methylthioadenosine + Spermidine (R01920, EC 2.5.1.16). Catalysed by spermidine synthase: speE (N015_17610).

Reaction sequence 5 (genes listed for only part of it):
1. Putrescine => N-Acetylputrescine. Reaction R01156. No gene is listed for this step.
2. N-Acetylputrescine => N4-Acetylaminobutanal. N-Acetylputrescine + H2O + Oxygen <=> N4-Acetylaminobutanal + Ammonia + Hydrogen peroxide (R04025, EC 1.4.3.4). Catalysed by monoamine oxidase: N015_24755.
3. N4-Acetylaminobutanal => 4-Acetamidobutanoate. N4-Acetylaminobutanal + NAD+ + H2O <=> 4-Acetamidobutanoate + NADH + H+ (R05050, EC 1.2.1.3). Catalysed by aldehyde dehydrogenase (NAD+): N015_09985, N015_18405.
4. 4-Acetamidobutanoate => 4-Aminobutanoate. Reaction R01987. No gene is listed for this step.

Further reactions:
gamma-L-Glutamylputrescine => gamma-Glutamyl-gamma-aminobutyraldehyde. gamma-L-Glutamylputrescine + H2O + Oxygen <=> gamma-Glutamyl-gamma-aminobutyraldehyde + Ammonia + Hydrogen peroxide (R07415, EC 1.4.3.-). Catalysed by gamma-glutamylputrescine oxidase: N015_14790, N015_00075.
(S)-1-Pyrroline-5-carboxylate <=> L-Proline. L-Proline + NAD+ <=> (S)-1-Pyrroline-5-carboxylate + NADH + H+ (R01248, EC 1.5.1.2). Catalysed by pyrroline-5-carboxylate reductase: N015_02865.
L-Ornithine => Putrescine. L-Ornithine <=> Putrescine + CO2 (R00670, EC 4.1.1.17). Catalysed by ornithine decarboxylase: N015_04370, speC (N015_13925).
4-Guanidinobutanamide => 4-Guanidinobutanoate. 4-Guanidinobutanamide + H2O <=> 4-Guanidinobutanoate + Ammonia (R03180, EC 3.5.1.4). Catalysed by amidase: N015_11650, N015_15750, N015_18585.
4-Guanidinobutanoate <=> 4-Aminobutanoate. 4-Guanidinobutanoate + H2O <=> 4-Aminobutanoate + Urea (R01990, EC 3.5.3.7). Catalysed by guanidinobutyrase: speB (N015_14040).
4-Guanidinobutanal => 4-Guanidinobutanoate. 4-Guanidinobutanal + NAD+ + H2O <=> 4-Guanidinobutanoate + NADH + H+ (R03177, EC 1.2.1.54). Catalysed by 4-guanidinobutyraldehyde dehydrogenase / NAD-dependent aldehyde dehydrogenase: N015_00100.
Agmatine => N-Carbamoylputrescine. Agmatine + H2O <=> N-Carbamoylputrescine + Ammonia (R01416, EC 3.5.3.12). Catalysed by agmatine deiminase: aguA (N015_01720).
4-Aminobutyraldehyde => 4-Aminobutanoate. 4-Aminobutyraldehyde + NADP+ + H2O <=> 4-Aminobutanoate + NADPH + H+ (R01986, EC 1.2.1.3). Catalysed by aldehyde dehydrogenase (NAD+): N015_09985, N015_18405.
4-Aminobutyraldehyde => 4-Aminobutanoate. 4-Aminobutyraldehyde + NAD+ + H2O <=> 4-Aminobutanoate + NADH + H+ (R02549, EC 1.2.1.3, 1.2.1.-). Catalysed by aldehyde dehydrogenase (NAD+): N015_09985, N015_18405; 4-guanidinobutyraldehyde dehydrogenase / NAD-dependent aldehyde dehydrogenase: N015_00100.
Putrescine => 4-Aminobutyraldehyde. Putrescine + Pyruvate <=> 4-Aminobutyraldehyde + L-Alanine (R08714, EC 2.6.1.113). Catalysed by putrescine---pyruvate transaminase: N015_25425.
Creatinine => N-Methylhydantoin. Creatinine + H2O <=> N-Methylhydantoin + Ammonia (R02922, EC 3.5.4.21). Catalysed by cytosine/creatinine deaminase: N015_19825.
L-Glutamate 5-semialdehyde => L-Glutamate. L-Glutamate 5-semialdehyde + NAD+ + H2O <=> L-Glutamate + NADH + H+ (R00245, EC 1.2.1.88). Catalysed by RHH-type transcriptional regulator, proline utilization regulon repressor / proline dehydrogenase / delta 1-pyrroline-5-carboxylate dehydrogenase: putA.
(S)-1-Pyrroline-5-carboxylate => L-Glutamate. (S)-1-Pyrroline-5-carboxylate + NAD+ + 2 H2O <=> L-Glutamate + NADH + H+ (R00707, EC 1.2.1.88). Catalysed by RHH-type transcriptional regulator, proline utilization regulon repressor / proline dehydrogenase / delta 1-pyrroline-5-carboxylate dehydrogenase: putA.
L-1-Pyrroline-3-hydroxy-5-carboxylate => Hydroxyproline. Hydroxyproline + NAD+ <=> L-1-Pyrroline-3-hydroxy-5-carboxylate + NADH + H+ (R03291, EC 1.5.1.2). Catalysed by pyrroline-5-carboxylate reductase: N015_02865.
L-1-Pyrroline-3-hydroxy-5-carboxylate => Hydroxyproline. Hydroxyproline + NADP+ <=> L-1-Pyrroline-3-hydroxy-5-carboxylate + NADPH + H+ (R03293, EC 1.5.1.2). Catalysed by pyrroline-5-carboxylate reductase: N015_02865.
L-4-Hydroxyglutamate semialdehyde => L-erythro-4-Hydroxyglutamate. L-erythro-4-Hydroxyglutamate + NADH + H+ <=> L-4-Hydroxyglutamate semialdehyde + NAD+ + H2O (R05051, EC 1.2.1.88). Catalysed by RHH-type transcriptional regulator, proline utilization regulon repressor / proline dehydrogenase / delta 1-pyrroline-5-carboxylate dehydrogenase: putA.
L-erythro-4-Hydroxyglutamate => (4R)-4-Hydroxy-2-oxoglutarate. L-erythro-4-Hydroxyglutamate + 2-Oxoglutarate <=> (4R)-4-Hydroxy-2-oxoglutarate + L-Glutamate (R05052, EC 2.6.1.1). Catalysed by aspartate aminotransferase: N015_19690; aspartate aminotransferase: N015_09810.
L-1-Pyrroline-3-hydroxy-5-carboxylate => L-erythro-4-Hydroxyglutamate. L-1-Pyrroline-3-hydroxy-5-carboxylate + NAD+ + 2 H2O <=> L-erythro-4-Hydroxyglutamate + NADH + H+ (R04444, EC 1.2.1.88). Catalysed by RHH-type transcriptional regulator, proline utilization regulon repressor / proline dehydrogenase / delta 1-pyrroline-5-carboxylate dehydrogenase: putA.
L-1-Pyrroline-3-hydroxy-5-carboxylate => L-erythro-4-Hydroxyglutamate. L-1-Pyrroline-3-hydroxy-5-carboxylate + NADP+ + 2 H2O <=> L-erythro-4-Hydroxyglutamate + NADPH + H+ (R04445, EC 1.2.1.88). Catalysed by RHH-type transcriptional regulator, proline utilization regulon repressor / proline dehydrogenase / delta 1-pyrroline-5-carboxylate dehydrogenase: putA.
Peptide => L-Proline. Peptide + H2O <=> L-Proline + Peptide (R00135, EC 3.4.11.5). Catalysed by proline iminopeptidase: pip (N015_02500).

This pathway is Arginine and proline metabolism - Pseudomonas asturiensis.
KEGG pathway past00330
Class: Metabolism > Amino acid metabolism

Modules complete in this genome:
Proline biosynthesis, glutamate => proline (M00015)
Arginine succinyltransferase pathway, arginine => glutamate (M00879)
Proline degradation, proline => glutamate (M00970)
